Glycosylphosphatidylinositol-anchor biosynthesis in Chromohalobacter israelensis DSM 3043

Class: Glycolipid biosynthesis. Proteins placed by automatic annotation (unreviewed entries).

Other members. Genes: Csal_1415 (Q1QXN9)
